Fatty acid biosynthesis - Campylobacter coli RM1875
KEGG pathway ccf00061
Organism: Campylobacter coli RM1875 (Prokaryotes > Bacteria > Campylobacterota > Campylobacter)
Genes are placed on KEGG's reference pathway by orthology. The organism may not use every step.
Class: Metabolism > Lipid metabolism

## Fatty acid biosynthesis, elongation (module M00083, complete in this genome)
1) Acetyl-[acyl-carrier protein] + Malonyl-[acyl-carrier protein] => Acetoacetyl-[acp]. Acetyl-[acyl-carrier protein] + Malonyl-[acyl-carrier protein] <=> Acetoacetyl-[acp] + CO2 + Acyl-carrier protein (R04355, EC 2.3.1.179). Catalysed by 3-oxoacyl-[acyl-carrier-protein] synthase II: YSQ_07665.
2) Acetoacetyl-[acp] <=> (3R)-3-Hydroxybutanoyl-[acyl-carrier protein]. (3R)-3-Hydroxybutanoyl-[acyl-carrier protein] + NADP+ <=> Acetoacetyl-[acp] + NADPH + H+ (R04533, EC 1.1.1.100). Catalysed by 3-oxoacyl-[acyl-carrier protein] reductase: YSQ_07685.
3) (3R)-3-Hydroxybutanoyl-[acyl-carrier protein] <=> But-2-enoyl-[acyl-carrier protein]. (3R)-3-Hydroxybutanoyl-[acyl-carrier protein] <=> But-2-enoyl-[acyl-carrier protein] + H2O (R04428, EC 4.2.1.59). Catalysed by 3-hydroxyacyl-[acyl-carrier-protein] dehydratase: YSQ_08605.
4) But-2-enoyl-[acyl-carrier protein] <=> Butyryl-[acp]. Butyryl-[acp] + NAD+ <=> But-2-enoyl-[acyl-carrier protein] + NADH + H+ (R04429, EC 1.3.1.9). Catalysed by enoyl-[acyl-carrier protein] reductase I: YSQ_01870. Alternatively: Butyryl-[acp] + NADP+ <=> But-2-enoyl-[acyl-carrier protein] + NADPH + H+ (R04430, EC 1.3.1.10). Catalysed by enoyl-[acyl-carrier protein] reductase I: YSQ_01870.
5) Butyryl-[acp] + Malonyl-[acyl-carrier protein] => 3-Oxohexanoyl-[acp]. Butyryl-[acp] + Malonyl-[acyl-carrier protein] <=> 3-Oxohexanoyl-[acp] + CO2 + Acyl-carrier protein (R04952, EC 2.3.1.179). Catalysed by 3-oxoacyl-[acyl-carrier-protein] synthase II: YSQ_07665.
6) 3-Oxohexanoyl-[acp] <=> (3R)-3-Hydroxyhexanoyl-[acyl-carrier protein]. (3R)-3-Hydroxyhexanoyl-[acyl-carrier protein] + NADP+ <=> 3-Oxohexanoyl-[acp] + NADPH + H+ (R04953, EC 1.1.1.100). Catalysed by 3-oxoacyl-[acyl-carrier protein] reductase: YSQ_07685.
7) (3R)-3-Hydroxyhexanoyl-[acyl-carrier protein] <=> trans-Hex-2-enoyl-[acp]. (3R)-3-Hydroxyhexanoyl-[acyl-carrier protein] <=> trans-Hex-2-enoyl-[acp] + H2O (R04954, EC 4.2.1.59). Catalysed by 3-hydroxyacyl-[acyl-carrier-protein] dehydratase: YSQ_08605.
8) trans-Hex-2-enoyl-[acp] <=> Hexanoyl-[acp]. Hexanoyl-[acp] + NAD+ <=> trans-Hex-2-enoyl-[acp] + NADH + H+ (R04955, EC 1.3.1.9). Catalysed by enoyl-[acyl-carrier protein] reductase I: YSQ_01870. Alternatively: Hexanoyl-[acp] + NADP+ <=> trans-Hex-2-enoyl-[acp] + NADPH + H+ (R04956, EC 1.3.1.10). Catalysed by enoyl-[acyl-carrier protein] reductase I: YSQ_01870.
9) Hexanoyl-[acp] + Malonyl-[acyl-carrier protein] => 3-Oxooctanoyl-[acp]. Hexanoyl-[acp] + Malonyl-[acyl-carrier protein] <=> 3-Oxooctanoyl-[acp] + CO2 + Acyl-carrier protein (R04957, EC 2.3.1.179). Catalysed by 3-oxoacyl-[acyl-carrier-protein] synthase II: YSQ_07665.
10) 3-Oxooctanoyl-[acp] <=> (3R)-3-Hydroxyoctanoyl-[acyl-carrier protein]. (3R)-3-Hydroxyoctanoyl-[acyl-carrier protein] + NADP+ <=> 3-Oxooctanoyl-[acp] + NADPH + H+ (R04536, EC 1.1.1.100). Catalysed by 3-oxoacyl-[acyl-carrier protein] reductase: YSQ_07685.
11) (3R)-3-Hydroxyoctanoyl-[acyl-carrier protein] <=> trans-Oct-2-enoyl-[acp]. (3R)-3-Hydroxyoctanoyl-[acyl-carrier protein] <=> trans-Oct-2-enoyl-[acp] + H2O (R04537, EC 4.2.1.59). Catalysed by 3-hydroxyacyl-[acyl-carrier-protein] dehydratase: YSQ_08605.
12) trans-Oct-2-enoyl-[acp] <=> Octanoyl-[acp]. Octanoyl-[acp] + NAD+ <=> trans-Oct-2-enoyl-[acp] + NADH + H+ (R04958, EC 1.3.1.9). Catalysed by enoyl-[acyl-carrier protein] reductase I: YSQ_01870. Alternatively: Octanoyl-[acp] + NADP+ <=> trans-Oct-2-enoyl-[acp] + NADPH + H+ (R04959, EC 1.3.1.10). Catalysed by enoyl-[acyl-carrier protein] reductase I: YSQ_01870.
13) Octanoyl-[acp] + Malonyl-[acyl-carrier protein] => 3-Oxodecanoyl-[acp]. Octanoyl-[acp] + Malonyl-[acyl-carrier protein] <=> 3-Oxodecanoyl-[acp] + CO2 + Acyl-carrier protein (R04960, EC 2.3.1.179). Catalysed by 3-oxoacyl-[acyl-carrier-protein] synthase II: YSQ_07665.
14) 3-Oxodecanoyl-[acp] <=> (3R)-3-Hydroxydecanoyl-[acyl-carrier protein]. (3R)-3-Hydroxydecanoyl-[acyl-carrier protein] + NADP+ <=> 3-Oxodecanoyl-[acp] + NADPH (R04534, EC 1.1.1.100). Catalysed by 3-oxoacyl-[acyl-carrier protein] reductase: YSQ_07685.
15) (3R)-3-Hydroxydecanoyl-[acyl-carrier protein] <=> trans-Dec-2-enoyl-[acp]. (3R)-3-Hydroxydecanoyl-[acyl-carrier protein] <=> trans-Dec-2-enoyl-[acp] + H2O (R04535, EC 4.2.1.59). Catalysed by 3-hydroxyacyl-[acyl-carrier-protein] dehydratase: YSQ_08605.
16) trans-Dec-2-enoyl-[acp] <=> Decanoyl-[acp]. Decanoyl-[acp] + NAD+ <=> trans-Dec-2-enoyl-[acp] + NADH + H+ (R04961, EC 1.3.1.9). Catalysed by enoyl-[acyl-carrier protein] reductase I: YSQ_01870. Alternatively: Decanoyl-[acp] + NADP+ <=> trans-Dec-2-enoyl-[acp] + NADPH + H+ (R04962, EC 1.3.1.10). Catalysed by enoyl-[acyl-carrier protein] reductase I: YSQ_01870.
17) Decanoyl-[acp] + Malonyl-[acyl-carrier protein] => 3-Oxododecanoyl-[acp]. Decanoyl-[acp] + Malonyl-[acyl-carrier protein] <=> 3-Oxododecanoyl-[acp] + CO2 + Acyl-carrier protein (R04963, EC 2.3.1.179). Catalysed by 3-oxoacyl-[acyl-carrier-protein] synthase II: YSQ_07665.
18) 3-Oxododecanoyl-[acp] <=> (3R)-3-Hydroxydodecanoyl-[acyl-carrier protein]. (3R)-3-Hydroxydodecanoyl-[acyl-carrier protein] + NADP+ <=> 3-Oxododecanoyl-[acp] + NADPH + H+ (R04964, EC 1.1.1.100). Catalysed by 3-oxoacyl-[acyl-carrier protein] reductase: YSQ_07685.
19) (3R)-3-Hydroxydodecanoyl-[acyl-carrier protein] <=> trans-Dodec-2-enoyl-[acp]. (3R)-3-Hydroxydodecanoyl-[acyl-carrier protein] <=> trans-Dodec-2-enoyl-[acp] + H2O (R04965, EC 4.2.1.59). Catalysed by 3-hydroxyacyl-[acyl-carrier-protein] dehydratase: YSQ_08605.
20) trans-Dodec-2-enoyl-[acp] <=> Dodecanoyl-[acyl-carrier protein]. Dodecanoyl-[acyl-carrier protein] + NAD+ <=> trans-Dodec-2-enoyl-[acp] + NADH + H+ (R04724, EC 1.3.1.9). Catalysed by enoyl-[acyl-carrier protein] reductase I: YSQ_01870. Alternatively: Dodecanoyl-[acyl-carrier protein] + NADP+ <=> trans-Dodec-2-enoyl-[acp] + NADPH + H+ (R04725, EC 1.3.1.10). Catalysed by enoyl-[acyl-carrier protein] reductase I: YSQ_01870.
21) Dodecanoyl-[acyl-carrier protein] + Malonyl-[acyl-carrier protein] => 3-Oxotetradecanoyl-[acp]. Dodecanoyl-[acyl-carrier protein] + Malonyl-[acyl-carrier protein] <=> 3-Oxotetradecanoyl-[acp] + CO2 + Acyl-carrier protein (R04726, EC 2.3.1.179). Catalysed by 3-oxoacyl-[acyl-carrier-protein] synthase II: YSQ_07665.
22) 3-Oxotetradecanoyl-[acp] <=> (3R)-3-Hydroxytetradecanoyl-[acyl-carrier protein]. (3R)-3-Hydroxytetradecanoyl-[acyl-carrier protein] + NADP+ <=> 3-Oxotetradecanoyl-[acp] + NADPH + H+ (R04566, EC 1.1.1.100). Catalysed by 3-oxoacyl-[acyl-carrier protein] reductase: YSQ_07685.
23) (3R)-3-Hydroxytetradecanoyl-[acyl-carrier protein] <=> trans-Tetradec-2-enoyl-[acp]. (3R)-3-Hydroxytetradecanoyl-[acyl-carrier protein] <=> trans-Tetradec-2-enoyl-[acp] + H2O (R04568, EC 4.2.1.59). Catalysed by 3-hydroxyacyl-[acyl-carrier-protein] dehydratase: YSQ_08605.
24) trans-Tetradec-2-enoyl-[acp] <=> Tetradecanoyl-[acp]. Tetradecanoyl-[acp] + NAD+ <=> trans-Tetradec-2-enoyl-[acp] + NADH + H+ (R04966, EC 1.3.1.9). Catalysed by enoyl-[acyl-carrier protein] reductase I: YSQ_01870. Alternatively: Tetradecanoyl-[acp] + NADP+ <=> trans-Tetradec-2-enoyl-[acp] + NADPH + H+ (R04967, EC 1.3.1.10). Catalysed by enoyl-[acyl-carrier protein] reductase I: YSQ_01870.
25) Tetradecanoyl-[acp] + Malonyl-[acyl-carrier protein] => 3-Oxohexadecanoyl-[acp]. Tetradecanoyl-[acp] + Malonyl-[acyl-carrier protein] <=> 3-Oxohexadecanoyl-[acp] + CO2 + Acyl-carrier protein (R04968, EC 2.3.1.179). Catalysed by 3-oxoacyl-[acyl-carrier-protein] synthase II: YSQ_07665.
26) 3-Oxohexadecanoyl-[acp] <=> (3R)-3-Hydroxypalmitoyl-[acyl-carrier protein]. (3R)-3-Hydroxypalmitoyl-[acyl-carrier protein] + NADP+ <=> 3-Oxohexadecanoyl-[acp] + NADPH + H+ (R04543, EC 1.1.1.100). Catalysed by 3-oxoacyl-[acyl-carrier protein] reductase: YSQ_07685.
27) (3R)-3-Hydroxypalmitoyl-[acyl-carrier protein] <=> trans-Hexadec-2-enoyl-[acp]. (3R)-3-Hydroxypalmitoyl-[acyl-carrier protein] <=> trans-Hexadec-2-enoyl-[acp] + H2O (R04544, EC 4.2.1.59). Catalysed by 3-hydroxyacyl-[acyl-carrier-protein] dehydratase: YSQ_08605.
28) trans-Hexadec-2-enoyl-[acp] <=> Hexadecanoyl-[acp]. Hexadecanoyl-[acp] + NAD+ <=> trans-Hexadec-2-enoyl-[acp] + NADH + H+ (R04969, EC 1.3.1.9). Catalysed by enoyl-[acyl-carrier protein] reductase I: YSQ_01870. Alternatively: Hexadecanoyl-[acp] + NADP+ <=> trans-Hexadec-2-enoyl-[acp] + NADPH + H+ (R04970, EC 1.3.1.10). Catalysed by enoyl-[acyl-carrier protein] reductase I: YSQ_01870.

## Fatty acid biosynthesis, initiation (module M00082, complete in this genome)
1) Acetyl-CoA <=> Malonyl-CoA. ATP + Acetyl-CoA + HCO3- <=> ADP + Orthophosphate + Malonyl-CoA (R00742, EC 6.4.1.2). Catalysed by acetyl-CoA carboxylase, biotin carboxylase subunit: YSQ_02410; acetyl-CoA carboxylase carboxyl transferase subunit alpha: YSQ_07660; acetyl-CoA carboxylase carboxyl transferase subunit beta: YSQ_09265; acetyl-CoA carboxylase biotin carboxyl carrier protein: YSQ_02405.
2) Malonyl-CoA => Malonyl-[acyl-carrier protein]. Malonyl-CoA + Acyl-carrier protein <=> CoA + Malonyl-[acyl-carrier protein] (R01626, EC 2.3.1.39). Catalysed by [acyl-carrier-protein] S-malonyltransferase: YSQ_09325.
3) From the substrate of step 1: Acetyl-CoA => Acetyl-[acyl-carrier protein]. Reaction R01624. No gene is listed for this step.
4) Acetyl-[acyl-carrier protein] + Malonyl-[acyl-carrier protein] => Acetoacetyl-[acp]. Reaction R04355 (YSQ_07665), as in step 1 of module M00083.
* Alternative to steps 3-4: Acetyl-CoA + Malonyl-[acyl-carrier protein] => Acetoacetyl-[acp]. Acetyl-CoA + Malonyl-[acyl-carrier protein] <=> Acetoacetyl-[acp] + CoA + CO2 (R10707, EC 2.3.1.180). Catalysed by 3-oxoacyl-[acyl-carrier-protein] synthase III: YSQ_02305, YSQ_02355, YSQ_08240.

## Further reactions
* Acyl-[acyl-carrier protein] + Malonyl-[acyl-carrier protein] => 3-Oxoacyl-[acyl-carrier protein]. Acyl-[acyl-carrier protein] + Malonyl-[acyl-carrier protein] <=> 3-Oxoacyl-[acyl-carrier protein] + CO2 + Acyl-carrier protein (R02768, EC 2.3.1.179). Catalysed by 3-oxoacyl-[acyl-carrier-protein] synthase II: YSQ_07665.
* 3-Oxoacyl-[acyl-carrier protein] <=> (3R)-3-Hydroxyacyl-[acyl-carrier protein]. (3R)-3-Hydroxyacyl-[acyl-carrier protein] + NADP+ <=> 3-Oxoacyl-[acyl-carrier protein] + NADPH + H+ (R02767, EC 1.1.1.100). Catalysed by 3-oxoacyl-[acyl-carrier protein] reductase: YSQ_07685.
* (3R)-3-Hydroxyacyl-[acyl-carrier protein] <=> trans-2,3-Dehydroacyl-[acyl-carrier protein]. (3R)-3-Hydroxyacyl-[acyl-carrier protein] <=> trans-2,3-Dehydroacyl-[acyl-carrier protein] + H2O (R10208, EC 4.2.1.59). Catalysed by 3-hydroxyacyl-[acyl-carrier-protein] dehydratase: YSQ_08605.
* trans-2,3-Dehydroacyl-[acyl-carrier protein] <=> Acyl-[acyl-carrier protein]. Acyl-[acyl-carrier protein] + NAD+ <=> trans-2,3-Dehydroacyl-[acyl-carrier protein] + NADH + H+ (R01403, EC 1.3.1.9). Catalysed by enoyl-[acyl-carrier protein] reductase I: YSQ_01870.
* trans-2,3-Dehydroacyl-[acyl-carrier protein] <=> Acyl-[acyl-carrier protein]. Acyl-[acyl-carrier protein] + NADP+ <=> trans-2,3-Dehydroacyl-[acyl-carrier protein] + NADPH + H+ (R01404, EC 1.3.1.10). Catalysed by enoyl-[acyl-carrier protein] reductase I: YSQ_01870.
* Hexadecanoyl-[acp] + Malonyl-[acyl-carrier protein] => 3-Oxostearoyl-[acp]. Hexadecanoyl-[acp] + Malonyl-[acyl-carrier protein] <=> 3-Oxostearoyl-[acp] + Acyl-carrier protein + CO2 (R07762, EC 2.3.1.179). Catalysed by 3-oxoacyl-[acyl-carrier-protein] synthase II: YSQ_07665.
* 3-Oxostearoyl-[acp] <=> (3R)-3-Hydroxyoctadecanoyl-[acyl-carrier protein]. 3-Oxostearoyl-[acp] + NADPH + H+ <=> (3R)-3-Hydroxyoctadecanoyl-[acyl-carrier protein] + NADP+ (R07763, EC 1.1.1.100). Catalysed by 3-oxoacyl-[acyl-carrier protein] reductase: YSQ_07685.
* (3R)-3-Hydroxyoctadecanoyl-[acyl-carrier protein] <=> (2E)-Octadecenoyl-[acp]. (3R)-3-Hydroxyoctadecanoyl-[acyl-carrier protein] <=> (2E)-Octadecenoyl-[acp] + H2O (R07764, EC 2.3.1.-, 4.2.1.-). Catalysed by 3-hydroxyacyl-[acyl-carrier-protein] dehydratase: YSQ_08605.
* (2E)-Octadecenoyl-[acp] <=> Octadecanoyl-[acyl-carrier protein]. (2E)-Octadecenoyl-[acp] + NADH + H+ <=> Octadecanoyl-[acyl-carrier protein] + NAD+ (R07765, EC 1.3.1.9). Catalysed by enoyl-[acyl-carrier protein] reductase I: YSQ_01870.

## Other genes on the map
* YSQ_02350: acyl carrier protein [K02078]
* YSQ_07670: acyl carrier protein [K02078]

## Modules complete in this genome
* Fatty acid biosynthesis, initiation (M00082)
* Fatty acid biosynthesis, elongation (M00083)
